Organism: Spirodela polyrhiza
Source: MapMan bin assignment (MapMan store resource 545)

Peptide chain release factor (2):
spipo3g0039900 spipo6g0020900

Peptide chain release factor (3):
spipo12g0046500, spipo29g0002500, spipo9g0047300

Ribosome recycling factor (2):
spipo9g0054900, spipo3g0096400

MapMan bin: Protein biosynthesis > organelle machinery > translation termination
Identifier: 17.6.5
Parent bin: Protein biosynthesis > organelle machinery
Child terms with annotated genes: Protein biosynthesis > organelle machinery > translation termination > peptide chain release factor (PrfA) (2); Protein biosynthesis > organelle machinery > translation termination > peptide chain release factor (PrfB) (3); Protein biosynthesis > organelle machinery > translation termination > ribosome recycling factor (RRF) (2)
